Riboflavin biosynthesis in Microbacterium halimionae

Class: Cofactor biosynthesis. Proteins placed by automatic annotation (unreviewed entries).

Sub-pathway: 2-hydroxy-3-oxobutyl phosphate from D-ribulose 5-phosphate
Step 1 of 1: 3,4-dihydroxy-2-butanone-4-phosphate synthase (EC 4.1.99.12); GTP cyclohydrolase II (EC 3.5.4.25). Genes: ribA (FHX48_002583, A0A7W3JR92)
  D-ribulose 5-phosphate = (2S)-2-hydroxy-3-oxobutyl phosphate + formate + H(+) [RHEA:18457]
  GTP + 4 H2O = 2,5-diamino-6-hydroxy-4-(5-phosphoribosylamino)-pyrimidine + formate + 2 phosphate + 3 H(+) [RHEA:23704]

Sub-pathway: 5-amino-6-(D-ribitylamino)uracil from GTP
Step 2 of 4: diaminohydroxyphosphoribosylaminopyrimidine deaminase (EC 3.5.4.26); 5-amino-6-(5-phosphoribosylamino)uracil reductase (EC 1.1.1.193). Genes: FHX48_002581 (A0A7W3JR61)
  2,5-diamino-6-hydroxy-4-(5-phosphoribosylamino)-pyrimidine + H2O + H(+) = 5-amino-6-(5-phospho-D-ribosylamino)uracil + NH4(+) [RHEA:21868]
  5-amino-6-(5-phospho-D-ribitylamino)uracil + NADP(+) = 5-amino-6-(5-phospho-D-ribosylamino)uracil + NADPH + H(+) [RHEA:17845]

Sub-pathway: riboflavin from 2-hydroxy-3-oxobutyl phosphate and 5-amino-6-(D-ribitylamino)uracil
Step 1 of 2: 6,7-dimethyl-8-ribityllumazine synthase (EC 2.5.1.78). Genes: ribH (FHX48_002584, A0A7W3JR33)
  (2S)-2-hydroxy-3-oxobutyl phosphate + 5-amino-6-(D-ribitylamino)uracil = 6,7-dimethyl-8-(1-D-ribityl)lumazine + phosphate + 2 H2O + H(+) [RHEA:26152]
